# Glutathione metabolism - Melaminivora suipulveris
KEGG pathway mela00480
Organism: Melaminivora suipulveris (Prokaryotes > Bacteria > Betaproteobacteria > Melaminivora)
Projected from a reference pathway through KEGG orthologs, so not all of it need apply to this organism.
Class: Metabolism > Metabolism of other amino acids

[Glutathione biosynthesis, glutamate => glutathione (module M00118, complete in this genome)]
1. L-Glutamate => gamma-L-Glutamyl-L-cysteine. ATP + L-Glutamate + L-Cysteine <=> ADP + Orthophosphate + gamma-L-Glutamyl-L-cysteine (R00894, EC 6.3.2.2). Catalysed by glutamate---cysteine ligase: gshA (C6568_15425), gshA (C6568_10490); glutamate---cysteine ligase / carboxylate-amine ligase: C6568_07205.
2. gamma-L-Glutamyl-L-cysteine => Glutathione. ATP + gamma-L-Glutamyl-L-cysteine + Glycine <=> ADP + Orthophosphate + Glutathione (R00497, EC 6.3.2.3). Catalysed by glutathione synthase: C6568_10505.

[Further reactions]
  5-Oxoproline => L-Glutamate. ATP + 5-Oxoproline + 2 H2O <=> ADP + Orthophosphate + L-Glutamate (R00251, EC 3.5.2.9). Catalysed by 5-oxoprolinase (ATP-hydrolysing): C6568_01225.
  Glutathione => Glutathione disulfide. Hydrogen peroxide + 2 Glutathione <=> Glutathione disulfide + 2 H2O (R00274, EC 1.11.1.9). Catalysed by glutathione peroxidase: C6568_05985.
  Glutathione => Cys-Gly + L-Glutamate. Glutathione + H2O <=> Cys-Gly + L-Glutamate (R00494, EC 3.4.19.13). Catalysed by gamma-glutamyltranspeptidase / glutathione hydrolase: C6568_14635, ggt (C6568_04930).
  Cys-Gly => Glycine + L-Cysteine. Cys-Gly + H2O <=> L-Cysteine + Glycine (R00899, EC 3.4.11.1, 3.4.11.2). Catalysed by leucyl aminopeptidase: C6568_00345; aminopeptidase N: C6568_17695.
  Glutathione + L-Amino acid => (5-L-Glutamyl)-L-amino acid + Cys-Gly. Glutathione + L-Amino acid <=> Cys-Gly + (5-L-Glutamyl)-L-amino acid (R01262, EC 2.3.2.2). Catalysed by gamma-glutamyltranspeptidase / glutathione hydrolase: C6568_14635, ggt.
  RX + Glutathione => R-S-Glutathione. RX + Glutathione <=> Halide + R-S-Glutathione (R03522, EC 2.5.1.18). Catalysed by glutathione S-transferase: C6568_08065, C6568_06095, C6568_08750, C6568_10810.
  R-S-Glutathione => R-S-Cysteinylglycine + L-Glutamate. R-S-Glutathione + H2O <=> R-S-Cysteinylglycine + L-Glutamate (R03916, EC 2.3.2.2). Catalysed by gamma-glutamyltranspeptidase / glutathione hydrolase: C6568_14635, ggt.
  R-S-Cysteinylglycine => S-Substituted L-cysteine + Glycine. R-S-Cysteinylglycine + H2O <=> S-Substituted L-cysteine + Glycine (R04951, EC 3.4.11.1, 3.4.11.2). Catalysed by leucyl aminopeptidase: C6568_00345; aminopeptidase N: C6568_17695.
  Glutathione <=> Cys-Gly + 5-Oxoproline (R11861, EC 4.3.2.7). Catalysed by glutathione-specific gamma-glutamylcyclotransferase: C6568_01030.
  Glutathione => Glutathione disulfide. 2 Glutathione + ROOH <=> Glutathione disulfide + H2O + ROH (R12578, EC 1.11.1.27). Catalysed by glutaredoxin/glutathione-dependent peroxiredoxin: C6568_07570.
  NADP+ => NADPH. Isocitrate + NADP+ <=> 2-Oxoglutarate + CO2 + NADPH + H+ (R00267, EC 1.1.1.42). Catalysed by isocitrate dehydrogenase: C6568_01605, C6568_01630.
  NADP+ => NADPH. beta-D-Glucose 6-phosphate + NADP+ <=> D-Glucono-1,5-lactone 6-phosphate + NADPH + H+ (R02736, EC 1.1.1.363, 1.1.1.49). Catalysed by glucose-6-phosphate 1-dehydrogenase: zwf (C6568_04855).
  Putrescine => Spermidine. S-Adenosylmethioninamine + Putrescine <=> 5'-Methylthioadenosine + Spermidine (R01920, EC 2.5.1.16). Catalysed by spermidine synthase: C6568_04315, C6568_09655.
  Cadaverine => Aminopropylcadaverine. S-Adenosylmethioninamine + Cadaverine <=> 5'-Methylthioadenosine + Aminopropylcadaverine (R08359, EC 2.5.1.16). Catalysed by spermidine synthase: C6568_04315, C6568_09655.

[Modules complete in this genome]
  Glutathione biosynthesis, glutamate => glutathione (M00118)
